AGORA2 Enterococcus gallinarum ERR2221218: Transport, extracellular (part 2 of 2)
Organism: Enterococcus gallinarum ERR2221218
148 reactions and 215 genes.

68. Glycyl-L-methionine transport via ABC system
   ATP [cytosol] + Glycyl-L-methionine [extracellular space] + Water [cytosol] → ADP [cytosol] + Glycyl-L-methionine [cytosol] + proton [cytosol] + hydrogenphosphate [cytosol]
   Genes: (ERR2221218.contigs.RAST.CDS.3245 or ERR2221218.contigs.RAST.CDS.1820 or ERR2221218.contigs.RAST.CDS.2432 or ERR2221218.contigs.RAST.CDS.135) or (ERR2221218.contigs.RAST.CDS.1822 or ERR2221218.contigs.RAST.CDS.2430) or (ERR2221218.contigs.RAST.CDS.2431 or ERR2221218.contigs.RAST.CDS.1819) or (ERR2221218.contigs.RAST.CDS.3050 or ERR2221218.contigs.RAST.CDS.1409 or ERR2221218.contigs.RAST.CDS.3249 or ERR2221218.contigs.RAST.CDS.3383 or ERR2221218.contigs.RAST.CDS.1282 or ERR2221218.contigs.RAST.CDS.3140 or ERR2221218.contigs.RAST.CDS.131 or ERR2221218.contigs.RAST.CDS.2427 or ERR2221218.contigs.RAST.CDS.1823 or ERR2221218.contigs.RAST.CDS.1232)

69. Glycyl-L-phenylalanine transport via ABC system
   ATP [cytosol] + Glycylphenylalanine [extracellular space] + Water [cytosol] → ADP [cytosol] + Glycylphenylalanine [cytosol] + proton [cytosol] + hydrogenphosphate [cytosol]
   Genes: (ERR2221218.contigs.RAST.CDS.135 or ERR2221218.contigs.RAST.CDS.3245 or ERR2221218.contigs.RAST.CDS.2432 or ERR2221218.contigs.RAST.CDS.1820) or (ERR2221218.contigs.RAST.CDS.1822 or ERR2221218.contigs.RAST.CDS.2430) or (ERR2221218.contigs.RAST.CDS.2431 or ERR2221218.contigs.RAST.CDS.1819) or (ERR2221218.contigs.RAST.CDS.1409 or ERR2221218.contigs.RAST.CDS.3050 or ERR2221218.contigs.RAST.CDS.3249 or ERR2221218.contigs.RAST.CDS.3383 or ERR2221218.contigs.RAST.CDS.1282 or ERR2221218.contigs.RAST.CDS.3140 or ERR2221218.contigs.RAST.CDS.2427 or ERR2221218.contigs.RAST.CDS.131 or ERR2221218.contigs.RAST.CDS.1823 or ERR2221218.contigs.RAST.CDS.1232)

70. Glycyl-L-proline transport via ABC system
   ATP [cytosol] + Glycylproline [extracellular space] + Water [cytosol] → ADP [cytosol] + Glycylproline [cytosol] + proton [cytosol] + hydrogenphosphate [cytosol]
   Genes: (ERR2221218.contigs.RAST.CDS.1820 or ERR2221218.contigs.RAST.CDS.2432 or ERR2221218.contigs.RAST.CDS.3245 or ERR2221218.contigs.RAST.CDS.135) or (ERR2221218.contigs.RAST.CDS.2430 or ERR2221218.contigs.RAST.CDS.1822) or (ERR2221218.contigs.RAST.CDS.1819 or ERR2221218.contigs.RAST.CDS.2431) or (ERR2221218.contigs.RAST.CDS.3140 or ERR2221218.contigs.RAST.CDS.3383 or ERR2221218.contigs.RAST.CDS.1282 or ERR2221218.contigs.RAST.CDS.1232 or ERR2221218.contigs.RAST.CDS.131 or ERR2221218.contigs.RAST.CDS.2427 or ERR2221218.contigs.RAST.CDS.1823 or ERR2221218.contigs.RAST.CDS.3050 or ERR2221218.contigs.RAST.CDS.1409 or ERR2221218.contigs.RAST.CDS.3249)

71. Glycyl-L-tyrosine transport via ABC system
   ATP [cytosol] + Glycyl-L-tyrosine [extracellular space] + Water [cytosol] → ADP [cytosol] + Glycyl-L-tyrosine [cytosol] + proton [cytosol] + hydrogenphosphate [cytosol]
   Genes: (ERR2221218.contigs.RAST.CDS.1820 or ERR2221218.contigs.RAST.CDS.2432 or ERR2221218.contigs.RAST.CDS.3245 or ERR2221218.contigs.RAST.CDS.135) or (ERR2221218.contigs.RAST.CDS.2430 or ERR2221218.contigs.RAST.CDS.1822) or (ERR2221218.contigs.RAST.CDS.1819 or ERR2221218.contigs.RAST.CDS.2431) or (ERR2221218.contigs.RAST.CDS.3050 or ERR2221218.contigs.RAST.CDS.1409 or ERR2221218.contigs.RAST.CDS.3249 or ERR2221218.contigs.RAST.CDS.3140 or ERR2221218.contigs.RAST.CDS.3383 or ERR2221218.contigs.RAST.CDS.1282 or ERR2221218.contigs.RAST.CDS.1232 or ERR2221218.contigs.RAST.CDS.1823 or ERR2221218.contigs.RAST.CDS.2427 or ERR2221218.contigs.RAST.CDS.131)

72. H2O Transport via Diffusion
   Water [extracellular space] ⇌ Water [cytosol]

73. hydrogen transport
   Hydrogen [cytosol] ⇌ Hydrogen [extracellular space]

74. Heme transport via ABC system, EC 3.6.3.41
   ATP [cytosol] + Water [cytosol] + Protoheme [extracellular space] → ADP [cytosol] + proton [cytosol] + Protoheme [cytosol] + hydrogenphosphate [cytosol]

75. Mercury (Hg+2) ABC transporter
   ATP [cytosol] + Water [cytosol] + Hg2+ [cytosol] → ADP [cytosol] + proton [cytosol] + Hg2+ [extracellular space] + hydrogenphosphate [cytosol]
   Genes: ERR2221218.contigs.RAST.CDS.2554 or ERR2221218.contigs.RAST.CDS.69 or ERR2221218.contigs.RAST.CDS.1363 or ERR2221218.contigs.RAST.CDS.3126 or ERR2221218.contigs.RAST.CDS.516 or ERR2221218.contigs.RAST.CDS.2494 or ERR2221218.contigs.RAST.CDS.1632 or ERR2221218.contigs.RAST.CDS.2227 or ERR2221218.contigs.RAST.CDS.1157 or ERR2221218.contigs.RAST.CDS.311

76. L-histidine reversible transport via proton symport
   proton [extracellular space] + L-histidine [extracellular space] ⇌ proton [cytosol] + L-histidine [cytosol]

77. Hypoxanthine Transport
   Hypoxanthine [extracellular space] ⇌ Hypoxanthine [cytosol]
   Genes: ERR2221218.contigs.RAST.CDS.3330 or ERR2221218.contigs.RAST.CDS.1498

78. L-isoleucine transport via ABC system
   ATP [cytosol] + Water [cytosol] + L-isoleucine [extracellular space] → ADP [cytosol] + proton [cytosol] + L-isoleucine [cytosol] + hydrogenphosphate [cytosol]
   Genes: ERR2221218.contigs.RAST.CDS.250 or ERR2221218.contigs.RAST.CDS.246 or ERR2221218.contigs.RAST.CDS.248 or ERR2221218.contigs.RAST.CDS.249 or (ERR2221218.contigs.RAST.CDS.1939 or ERR2221218.contigs.RAST.CDS.247)

79. L-isoleucine reversible transport via proton symport
   proton [extracellular space] + L-isoleucine [extracellular space] ⇌ proton [cytosol] + L-isoleucine [cytosol]
   Genes: ERR2221218.contigs.RAST.CDS.1878

80. lactose transport via ABC system (import)
   ATP [cytosol] + Water [cytosol] + Lactose [extracellular space] → ADP [cytosol] + proton [cytosol] + Lactose [cytosol] + hydrogenphosphate [cytosol]
   Genes: ERR2221218.contigs.RAST.CDS.3298 and unknown genes

81. L-leucine transport via ABC system
   ATP [cytosol] + Water [cytosol] + L-leucine [extracellular space] → ADP [cytosol] + proton [cytosol] + L-leucine [cytosol] + hydrogenphosphate [cytosol]
   Genes: ERR2221218.contigs.RAST.CDS.250 or ERR2221218.contigs.RAST.CDS.246 or ERR2221218.contigs.RAST.CDS.248 or ERR2221218.contigs.RAST.CDS.249 or (ERR2221218.contigs.RAST.CDS.247 or ERR2221218.contigs.RAST.CDS.1939)

82. L-leucine reversible transport via proton symport
   proton [extracellular space] + L-leucine [extracellular space] ⇌ proton [cytosol] + L-leucine [cytosol]
   Genes: ERR2221218.contigs.RAST.CDS.1878

83. maltohexaose transport via ABC system
   ATP [cytosol] + Water [cytosol] + Maltohexaose [extracellular space] → ADP [cytosol] + proton [cytosol] + Maltohexaose [cytosol] + hydrogenphosphate [cytosol]
   Genes: (ERR2221218.contigs.RAST.CDS.267 or ERR2221218.contigs.RAST.CDS.1152) or ERR2221218.contigs.RAST.CDS.266 or ERR2221218.contigs.RAST.CDS.268

84. Maltotriose transport via ABC system, EC 3.6.3
   ATP [cytosol] + Water [cytosol] + maltotriose [extracellular space] → ADP [cytosol] + proton [cytosol] + maltotriose [cytosol] + hydrogenphosphate [cytosol]
   Genes: ERR2221218.contigs.RAST.CDS.268 and ERR2221218.contigs.RAST.CDS.266 and (ERR2221218.contigs.RAST.CDS.1152 or ERR2221218.contigs.RAST.CDS.267) and unknown gene

85. maltose transport via ABC system, EC 3.6.3.19
   ATP [cytosol] + Water [cytosol] + Maltose [extracellular space] → ADP [cytosol] + proton [cytosol] + Maltose [cytosol] + hydrogenphosphate [cytosol]
   Genes: (ERR2221218.contigs.RAST.CDS.3270 and (ERR2221218.contigs.RAST.CDS.153 or ERR2221218.contigs.RAST.CDS.152 or ERR2221218.contigs.RAST.CDS.3271) and (ERR2221218.contigs.RAST.CDS.151 or ERR2221218.contigs.RAST.CDS.3269)) or ERR2221218.contigs.RAST.CDS.1928 or (unknown gene and ERR2221218.contigs.RAST.CDS.3298 and unknown gene) or (ERR2221218.contigs.RAST.CDS.266 and (ERR2221218.contigs.RAST.CDS.1152 or ERR2221218.contigs.RAST.CDS.267) and ERR2221218.contigs.RAST.CDS.268)

86. maltose transport via PEP:Pyr PTS
   Maltose [extracellular space] + Phosphoenolpyruvate [cytosol] → Maltose 6-phosphate [cytosol] + Pyruvate [cytosol]
   Genes: (ERR2221218.contigs.RAST.CDS.2373 or ERR2221218.contigs.RAST.CDS.2133) and unknown gene and ERR2221218.contigs.RAST.CDS.2945 and (ERR2221218.contigs.RAST.CDS.2373 or ERR2221218.contigs.RAST.CDS.2133)

87. mannotriose transport via ABC transporter
   ATP [cytosol] + Water [cytosol] + mannotriose (beta-1,4) [extracellular space] → ADP [cytosol] + proton [cytosol] + mannotriose (beta-1,4) [cytosol] + hydrogenphosphate [cytosol]

88. mannose transport via ABC transporter
   ATP [cytosol] + Water [cytosol] + D-Mannose [extracellular space] → ADP [cytosol] + proton [cytosol] + D-Mannose [cytosol] + hydrogenphosphate [cytosol]

89. D-mannose transport via PEP:Pyr PTS
   D-Mannose [extracellular space] + Phosphoenolpyruvate [cytosol] → D-Mannose 6-phosphate [cytosol] + Pyruvate [cytosol]
   Genes: (ERR2221218.contigs.RAST.CDS.139 or ERR2221218.contigs.RAST.CDS.3179 or ERR2221218.contigs.RAST.CDS.3167 or ERR2221218.contigs.RAST.CDS.2729 or ERR2221218.contigs.RAST.CDS.1174 or ERR2221218.contigs.RAST.CDS.3059 or ERR2221218.contigs.RAST.CDS.170) or ((ERR2221218.contigs.RAST.CDS.3060 or ERR2221218.contigs.RAST.CDS.2730 or ERR2221218.contigs.RAST.CDS.138 or ERR2221218.contigs.RAST.CDS.169 or ERR2221218.contigs.RAST.CDS.1173 or ERR2221218.contigs.RAST.CDS.1675 or ERR2221218.contigs.RAST.CDS.3168) and unknown gene and (ERR2221218.contigs.RAST.CDS.3169 or ERR2221218.contigs.RAST.CDS.3062 or ERR2221218.contigs.RAST.CDS.3061 or ERR2221218.contigs.RAST.CDS.1746 or ERR2221218.contigs.RAST.CDS.137 or ERR2221218.contigs.RAST.CDS.1195 or ERR2221218.contigs.RAST.CDS.3176 or ERR2221218.contigs.RAST.CDS.168 or ERR2221218.contigs.RAST.CDS.149 or ERR2221218.contigs.RAST.CDS.1172) and (ERR2221218.contigs.RAST.CDS.3170 or ERR2221218.contigs.RAST.CDS.3061 or ERR2221218.contigs.RAST.CDS.1195 or ERR2221218.contigs.RAST.CDS.3176 or ERR2221218.contigs.RAST.CDS.167 or ERR2221218.contigs.RAST.CDS.1171 or ERR2221218.contigs.RAST.CDS.136) and ERR2221218.contigs.RAST.CDS.2945)

90. melibiose transport via ABC system (import)
   ATP [cytosol] + Water [cytosol] + Melibiose [extracellular space] → ADP [cytosol] + proton [cytosol] + Melibiose [cytosol] + hydrogenphosphate [cytosol]

91. L-methionyl-L-alanine transport via ABC system
   ATP [cytosol] + Water [cytosol] + L-methionyl-L-alanine [extracellular space] → ADP [cytosol] + proton [cytosol] + L-methionyl-L-alanine [cytosol] + hydrogenphosphate [cytosol]
   Genes: (ERR2221218.contigs.RAST.CDS.135 or ERR2221218.contigs.RAST.CDS.2432 or ERR2221218.contigs.RAST.CDS.1820 or ERR2221218.contigs.RAST.CDS.3245) or (ERR2221218.contigs.RAST.CDS.1822 or ERR2221218.contigs.RAST.CDS.2430) or (ERR2221218.contigs.RAST.CDS.2431 or ERR2221218.contigs.RAST.CDS.1819) or (ERR2221218.contigs.RAST.CDS.1282 or ERR2221218.contigs.RAST.CDS.3383 or ERR2221218.contigs.RAST.CDS.3140 or ERR2221218.contigs.RAST.CDS.1823 or ERR2221218.contigs.RAST.CDS.2427 or ERR2221218.contigs.RAST.CDS.131 or ERR2221218.contigs.RAST.CDS.1232 or ERR2221218.contigs.RAST.CDS.1409 or ERR2221218.contigs.RAST.CDS.3050 or ERR2221218.contigs.RAST.CDS.3249)

92. D-methionine transport via ABC system
   ATP [cytosol] + Water [cytosol] + D-Methionine [extracellular space] → ADP [cytosol] + proton [cytosol] + D-Methionine [cytosol] + hydrogenphosphate [cytosol]
   Genes: (ERR2221218.contigs.RAST.CDS.2393 or ERR2221218.contigs.RAST.CDS.2961 or ERR2221218.contigs.RAST.CDS.1888) and (ERR2221218.contigs.RAST.CDS.3250 or ERR2221218.contigs.RAST.CDS.2960 or ERR2221218.contigs.RAST.CDS.2394 or ERR2221218.contigs.RAST.CDS.1889) and unknown gene

93. L-methionine S-oxide transport via ABC system
   ATP [cytosol] + Water [cytosol] + L-Methionine Sulfoxide [extracellular space] → ADP [cytosol] + proton [cytosol] + L-Methionine Sulfoxide [cytosol] + hydrogenphosphate [cytosol]
   Genes: unknown gene and (ERR2221218.contigs.RAST.CDS.3250 or ERR2221218.contigs.RAST.CDS.1889 or ERR2221218.contigs.RAST.CDS.2394 or ERR2221218.contigs.RAST.CDS.2960) and (ERR2221218.contigs.RAST.CDS.2961 or ERR2221218.contigs.RAST.CDS.2393 or ERR2221218.contigs.RAST.CDS.1888)

94. L-methionine R-oxide transport via ABC system
   ATP [cytosol] + Water [cytosol] + L-methionine-R-sulfoxide [extracellular space] → ADP [cytosol] + proton [cytosol] + L-methionine-R-sulfoxide [cytosol] + hydrogenphosphate [cytosol]
   Genes: unknown gene and (ERR2221218.contigs.RAST.CDS.3250 or ERR2221218.contigs.RAST.CDS.2394 or ERR2221218.contigs.RAST.CDS.2960 or ERR2221218.contigs.RAST.CDS.1889) and (ERR2221218.contigs.RAST.CDS.1888 or ERR2221218.contigs.RAST.CDS.2393 or ERR2221218.contigs.RAST.CDS.2961)

95. L-methionine transport via ABC system
   ATP [cytosol] + Water [cytosol] + L-methionine [extracellular space] → ADP [cytosol] + proton [cytosol] + L-methionine [cytosol] + hydrogenphosphate [cytosol]
   Genes: unknown gene and (ERR2221218.contigs.RAST.CDS.1888 or ERR2221218.contigs.RAST.CDS.2961 or ERR2221218.contigs.RAST.CDS.2393) and (ERR2221218.contigs.RAST.CDS.3250 or ERR2221218.contigs.RAST.CDS.2394 or ERR2221218.contigs.RAST.CDS.2960 or ERR2221218.contigs.RAST.CDS.1889)

96. magnesium transport via ABC system, EC 3.6.3.2
   ATP [cytosol] + Water [cytosol] + magnesium [extracellular space] → ADP [cytosol] + proton [cytosol] + magnesium [cytosol] + hydrogenphosphate [cytosol]

97. mannitol transport via PEP:Pyr PTS
   D-Mannitol [extracellular space] + Phosphoenolpyruvate [cytosol] → D-Mannitol 1-phosphate [cytosol] + Pyruvate [cytosol]
   Genes: unknown gene and (ERR2221218.contigs.RAST.CDS.1518 or ERR2221218.contigs.RAST.CDS.1515) and (ERR2221218.contigs.RAST.CDS.1515 or ERR2221218.contigs.RAST.CDS.1518) and (ERR2221218.contigs.RAST.CDS.1638 or ERR2221218.contigs.RAST.CDS.1519 or ERR2221218.contigs.RAST.CDS.3379 or ERR2221218.contigs.RAST.CDS.1517) and ERR2221218.contigs.RAST.CDS.2945

98. manganese transport via ABC system, EC 3.6.3.35
   ATP [cytosol] + Water [cytosol] + Mn2+ [extracellular space] → ADP [cytosol] + proton [cytosol] + Mn2+ [cytosol] + hydrogenphosphate [cytosol]
   Genes: unknown genes and ERR2221218.contigs.RAST.CDS.3260 and ERR2221218.contigs.RAST.CDS.3261

99. manganese transport in via proton symport
   proton [extracellular space] + Mn2+ [extracellular space] → proton [cytosol] + Mn2+ [cytosol]
   Genes: ERR2221218.contigs.RAST.CDS.725

100. Transport of Thf, Extracellular
   5-Methyltetrahydrofolate [cytosol] → 5-Methyltetrahydrofolate [extracellular space]

101. Nicotinic acid transport by proton symport reversible
   proton [cytosol] + Nicotinate [cytosol] ⇌ proton [extracellular space] + Nicotinate [extracellular space]

102. Sodium Proton Antiporter (H:Na Is 1:1)
   proton [extracellular space] + Sodium [cytosol] ⇌ proton [cytosol] + Sodium [extracellular space]
   Genes: (ERR2221218.contigs.RAST.CDS.1305 or ERR2221218.contigs.RAST.CDS.862) or (unknown gene and (ERR2221218.contigs.RAST.CDS.1305 or ERR2221218.contigs.RAST.CDS.862))

103. Transport of Ammonium ion, EC 3.2.1.18
   Ammonium [extracellular space] ⇌ Ammonium [cytosol]

104. nitrite transport in via proton symport, reversible
   proton [extracellular space] + Nitrite [extracellular space] ⇌ proton [cytosol] + Nitrite [cytosol]
   Genes: ERR2221218.contigs.RAST.CDS.1842 or (ERR2221218.contigs.RAST.CDS.165 or ERR2221218.contigs.RAST.CDS.1314)

105. O2 transport in via diffusion
   O2 [extracellular space] → O2 [cytosol]

106. Octadecanoate transport via proton symport
   proton [extracellular space] + octadecanoate (n-C18:0) [extracellular space] → proton [cytosol] + octadecanoate (n-C18:0) [cytosol]

107. Lead (Pb+2) ABC transporter
   ATP [cytosol] + Water [cytosol] + Lead [cytosol] → ADP [cytosol] + proton [cytosol] + Lead [extracellular space] + hydrogenphosphate [cytosol]
   Genes: ERR2221218.contigs.RAST.CDS.1632 or ERR2221218.contigs.RAST.CDS.516 or ERR2221218.contigs.RAST.CDS.2494 or ERR2221218.contigs.RAST.CDS.1157 or ERR2221218.contigs.RAST.CDS.311 or ERR2221218.contigs.RAST.CDS.2227 or ERR2221218.contigs.RAST.CDS.2554 or ERR2221218.contigs.RAST.CDS.69 or ERR2221218.contigs.RAST.CDS.3126 or ERR2221218.contigs.RAST.CDS.1363

108. L-phenylalanine reversible transport via proton symport
   proton [extracellular space] + L-phenylalanine [extracellular space] ⇌ proton [cytosol] + L-phenylalanine [cytosol]

109. phosphate transport via ABC system, EC 3.6.3.27
   ATP [cytosol] + Water [cytosol] + hydrogenphosphate [extracellular space] → ADP [cytosol] + proton [cytosol] + 2 hydrogenphosphate [cytosol]
   Genes: ERR2221218.contigs.RAST.CDS.3040 and ERR2221218.contigs.RAST.CDS.3039 and (ERR2221218.contigs.RAST.CDS.1367 or ERR2221218.contigs.RAST.CDS.3041) and (ERR2221218.contigs.RAST.CDS.3037 or ERR2221218.contigs.RAST.CDS.3038)

110. Transport of Orthophosphate, EC 3.2.1.18
   proton [extracellular space] + hydrogenphosphate [extracellular space] ⇌ proton [cytosol] + hydrogenphosphate [cytosol]
   Genes: ERR2221218.contigs.RAST.CDS.2264 or ERR2221218.contigs.RAST.CDS.2263

111. Pantothenate transport via ECF transporter
   ATP [cytosol] + Water [cytosol] + (R)-Pantothenate [extracellular space] → ADP [cytosol] + proton [cytosol] + hydrogenphosphate [cytosol] + (R)-Pantothenate [cytosol]

112. Diphosphate export via proton symport
   proton [cytosol] + Diphosphate [cytosol] → proton [extracellular space] + Diphosphate [extracellular space]
   Genes: ERR2221218.contigs.RAST.CDS.2263 or ERR2221218.contigs.RAST.CDS.2264

113. L-proline transport via ABC system
   ATP [cytosol] + Water [cytosol] + L-proline [extracellular space] → ADP [cytosol] + proton [cytosol] + hydrogenphosphate [cytosol] + L-proline [cytosol]
   Genes: ERR2221218.contigs.RAST.CDS.2692 or ERR2221218.contigs.RAST.CDS.2693

114. Putrescine-ABC transport, EC 3.6.3.31
   ATP [cytosol] + Water [cytosol] + Putrescine [extracellular space] → ADP [cytosol] + proton [cytosol] + hydrogenphosphate [cytosol] + Putrescine [cytosol]
   Genes: ERR2221218.contigs.RAST.CDS.347 and unknown gene and ERR2221218.contigs.RAST.CDS.346 and unknown genes and (ERR2221218.contigs.RAST.CDS.345 or ERR2221218.contigs.RAST.CDS.1356) and ERR2221218.contigs.RAST.CDS.348

115. raffinose transport via ABC system (import)
   ATP [cytosol] + Water [cytosol] + Raffinose [extracellular space] → ADP [cytosol] + proton [cytosol] + hydrogenphosphate [cytosol] + Raffinose [cytosol]

116. riboflavin transport in via proton symport reversible
   proton [extracellular space] + Riboflavin [extracellular space] ⇌ proton [cytosol] + Riboflavin [cytosol]
   Genes: ERR2221218.contigs.RAST.CDS.1043

117. salicin transport via PEP:Pyr PTS
   Phosphoenolpyruvate [cytosol] + Salicin [extracellular space] → Pyruvate [cytosol] + Salicin 6-phosphate [cytosol]
   Genes: unknown gene and (ERR2221218.contigs.RAST.CDS.3314 or ERR2221218.contigs.RAST.CDS.2129 or ERR2221218.contigs.RAST.CDS.1658 or ERR2221218.contigs.RAST.CDS.1633 or ERR2221218.contigs.RAST.CDS.2128 or ERR2221218.contigs.RAST.CDS.3000 or ERR2221218.contigs.RAST.CDS.847 or ERR2221218.contigs.RAST.CDS.1224 or ERR2221218.contigs.RAST.CDS.3358) and (ERR2221218.contigs.RAST.CDS.3358 or ERR2221218.contigs.RAST.CDS.1224 or ERR2221218.contigs.RAST.CDS.847 or ERR2221218.contigs.RAST.CDS.3000 or ERR2221218.contigs.RAST.CDS.1658 or ERR2221218.contigs.RAST.CDS.2128 or ERR2221218.contigs.RAST.CDS.1633 or ERR2221218.contigs.RAST.CDS.2129 or ERR2221218.contigs.RAST.CDS.3314) and (ERR2221218.contigs.RAST.CDS.1224 or ERR2221218.contigs.RAST.CDS.3358 or ERR2221218.contigs.RAST.CDS.3000 or ERR2221218.contigs.RAST.CDS.847 or ERR2221218.contigs.RAST.CDS.1658 or ERR2221218.contigs.RAST.CDS.1633 or ERR2221218.contigs.RAST.CDS.2128 or ERR2221218.contigs.RAST.CDS.3314 or ERR2221218.contigs.RAST.CDS.2129) and ERR2221218.contigs.RAST.CDS.2945

118. D sorbitol transport via PEPPyr PTS
   Phosphoenolpyruvate [cytosol] + D-glucitol [extracellular space] → Pyruvate [cytosol] + D-Sorbitol 6-phosphate [cytosol]
   Genes: ERR2221218.contigs.RAST.CDS.2449 and ERR2221218.contigs.RAST.CDS.2945 and unknown genes

119. L-serine reversible transport via proton symport
   proton [extracellular space] + L-serine [extracellular space] ⇌ proton [cytosol] + L-serine [cytosol]

120. Siroheme transport via ABC system
   ATP [cytosol] + Water [cytosol] + Siroheme [extracellular space] → ADP [cytosol] + proton [cytosol] + hydrogenphosphate [cytosol] + Siroheme [cytosol]

121. sulfate transport in via proton symport
   proton [extracellular space] + sulfate [extracellular space] ⇌ proton [cytosol] + sulfate [cytosol]

122. spermidine transport via ABC system, EC 3.6.3.31
   ATP [cytosol] + Water [cytosol] + Spermidine [extracellular space] → ADP [cytosol] + proton [cytosol] + hydrogenphosphate [cytosol] + Spermidine [cytosol]
   Genes: (ERR2221218.contigs.RAST.CDS.345 or ERR2221218.contigs.RAST.CDS.1356) and ERR2221218.contigs.RAST.CDS.348 and unknown gene and ERR2221218.contigs.RAST.CDS.347 and ERR2221218.contigs.RAST.CDS.346 and unknown genes

123. stachyose transport via ABC system (import)
   ATP [cytosol] + Water [cytosol] + Stachyose [extracellular space] → ADP [cytosol] + proton [cytosol] + hydrogenphosphate [cytosol] + Stachyose [cytosol]

124. succinate transport via proton symport
   proton [extracellular space] + Succinate [extracellular space] ⇌ proton [cytosol] + Succinate [cytosol]

125. sucrose transport via PEP:Pyr PTS, EC 2.7.1.69
   Phosphoenolpyruvate [cytosol] + Sucrose [extracellular space] → Pyruvate [cytosol] + Sucrose 6-phosphate [cytosol]
   Genes: unknown gene and (ERR2221218.contigs.RAST.CDS.3328 or ERR2221218.contigs.RAST.CDS.1894) and ERR2221218.contigs.RAST.CDS.2945 and (ERR2221218.contigs.RAST.CDS.1894 or ERR2221218.contigs.RAST.CDS.3328)

126. Tetrahydrofolate secretion
   5,6,7,8-Tetrahydrofolate [cytosol] → 5,6,7,8-Tetrahydrofolate [extracellular space]

127. thiamine transport via ABC system
   ATP [cytosol] + Water [cytosol] + Thiamin [extracellular space] → ADP [cytosol] + proton [cytosol] + hydrogenphosphate [cytosol] + Thiamin [cytosol]
   Genes: ERR2221218.contigs.RAST.CDS.2123 and ERR2221218.contigs.RAST.CDS.2120 and ERR2221218.contigs.RAST.CDS.2121

128. trehalose transport via PEP:Pyr PTS, EC 2.7.1.69
   Phosphoenolpyruvate [cytosol] + Trehalose [extracellular space] → Pyruvate [cytosol] + alpha,alpha-Trehalose 6-phosphate [cytosol]
   Genes: unknown gene and ERR2221218.contigs.RAST.CDS.612 and ERR2221218.contigs.RAST.CDS.2945 and ERR2221218.contigs.RAST.CDS.612

129. L-tryptophan reversible transport via proton symport
   proton [extracellular space] + L-tryptophan [extracellular space] ⇌ proton [cytosol] + L-tryptophan [cytosol]

130. Tetradecanoate transport via proton symport
   proton [extracellular space] + tetradecanoate (n-C14:0) [extracellular space] → proton [cytosol] + tetradecanoate (n-C14:0) [cytosol]

131. L-tyrosine reversible transport via proton symport
   proton [extracellular space] + L-tyrosine [extracellular space] ⇌ proton [cytosol] + L-tyrosine [cytosol]

132. uracil transport in via proton symport
   proton [extracellular space] + uracil [extracellular space] → proton [cytosol] + uracil [cytosol]
   Genes: ERR2221218.contigs.RAST.CDS.2626

133. L-valine transport via ABC system
   ATP [cytosol] + Water [cytosol] + L-valine [extracellular space] → ADP [cytosol] + proton [cytosol] + hydrogenphosphate [cytosol] + L-valine [cytosol]
   Genes: ERR2221218.contigs.RAST.CDS.250 or ERR2221218.contigs.RAST.CDS.246 or ERR2221218.contigs.RAST.CDS.248 or ERR2221218.contigs.RAST.CDS.249 or (ERR2221218.contigs.RAST.CDS.1939 or ERR2221218.contigs.RAST.CDS.247)

134. L-valine reversible transport via proton symport
   proton [extracellular space] + L-valine [extracellular space] ⇌ proton [cytosol] + L-valine [cytosol]
   Genes: ERR2221218.contigs.RAST.CDS.1878

135. xanthine transport in via proton symport
   proton [extracellular space] + Xanthine [extracellular space] → proton [cytosol] + Xanthine [cytosol]
   Genes: ERR2221218.contigs.RAST.CDS.2176 or ERR2221218.contigs.RAST.CDS.1239

136. D-xylose transport via ABC system
   ATP [cytosol] + Water [cytosol] + aldehydo-D-xylose [extracellular space] → ADP [cytosol] + proton [cytosol] + hydrogenphosphate [cytosol] + aldehydo-D-xylose [cytosol]

137. D-Xylose Reversible Transport
   aldehydo-D-xylose [extracellular space] ⇌ aldehydo-D-xylose [cytosol]
   Genes: ERR2221218.contigs.RAST.CDS.751 or ERR2221218.contigs.RAST.CDS.750

138. zinc transport via ABC system, EC 3.6.3.5
   ATP [cytosol] + Water [cytosol] + Zinc [extracellular space] → ADP [cytosol] + proton [cytosol] + hydrogenphosphate [cytosol] + Zinc [cytosol]
   Genes: ERR2221218.contigs.RAST.CDS.1528 and ERR2221218.contigs.RAST.CDS.1529 and ERR2221218.contigs.RAST.CDS.1530

139. Major Facilitator (Mfs) Tcdb:2.A.18.6.3
   L-glutamate [extracellular space] + Sodium [extracellular space] → L-glutamate [cytosol] + Sodium [cytosol]
   Genes: ERR2221218.contigs.RAST.CDS.1312

140. Y+Lat2 Utilized Transport
   L-arginine [extracellular space] + Ornithine [cytosol] ⇌ L-arginine [cytosol] + Ornithine [extracellular space]
   Genes: ERR2221218.contigs.RAST.CDS.3223

141. Major Facilitator(MFS) TCDB:2.A.1.14.6
   Chloride [extracellular space] ⇌ Chloride [cytosol]

142. Copper transport via ABC system, EC 3.6.3.4
   ATP [cytosol] + Cu2+ [extracellular space] + Water [cytosol] → ADP [cytosol] + Cu2+ [cytosol] + proton [cytosol] + hydrogenphosphate [cytosol]
   Genes: ERR2221218.contigs.RAST.CDS.2554 or ERR2221218.contigs.RAST.CDS.69 or ERR2221218.contigs.RAST.CDS.1363 or ERR2221218.contigs.RAST.CDS.3126 or ERR2221218.contigs.RAST.CDS.516 or ERR2221218.contigs.RAST.CDS.2494 or ERR2221218.contigs.RAST.CDS.1632 or ERR2221218.contigs.RAST.CDS.2227 or ERR2221218.contigs.RAST.CDS.1157 or ERR2221218.contigs.RAST.CDS.311

143. Copper export via ATPase, EC 3.6.3, 3.6.3.4
   ATP [cytosol] + Cu2+ [cytosol] + Water [cytosol] → ADP [cytosol] + Cu2+ [extracellular space] + proton [cytosol] + hydrogenphosphate [cytosol]
   Genes: ERR2221218.contigs.RAST.CDS.2554 or ERR2221218.contigs.RAST.CDS.69 or ERR2221218.contigs.RAST.CDS.1363 or ERR2221218.contigs.RAST.CDS.3126 or ERR2221218.contigs.RAST.CDS.2494 or ERR2221218.contigs.RAST.CDS.516 or ERR2221218.contigs.RAST.CDS.1632 or ERR2221218.contigs.RAST.CDS.2227 or ERR2221218.contigs.RAST.CDS.311 or ERR2221218.contigs.RAST.CDS.1157

144. H+/K+ Gastric/Non-Gastric P-ATPase And ABC ATPase, EC 3.6.3.10, 3.6.3.12
   ATP [cytosol] + Water [cytosol] + potassium [extracellular space] → ADP [cytosol] + proton [extracellular space] + potassium [cytosol] + hydrogenphosphate [cytosol]
   Genes: ERR2221218.contigs.RAST.CDS.1183 or ERR2221218.contigs.RAST.CDS.1182 or ERR2221218.contigs.RAST.CDS.1184

145. potassium transport via uniport reversible (facilitated diffusion)
   potassium [extracellular space] ⇌ potassium [cytosol]

146. potassium proton antiporter irreversible
   proton [extracellular space] + potassium [cytosol] → proton [cytosol] + potassium [extracellular space]
   Genes: (ERR2221218.contigs.RAST.CDS.2544 or ERR2221218.contigs.RAST.CDS.2377) or ERR2221218.contigs.RAST.CDS.876

147. D-ribose transport out via ABC system
   ATP [cytosol] + Water [cytosol] + D-ribose [cytosol] → ADP [cytosol] + proton [cytosol] + hydrogenphosphate [cytosol] + D-ribose [extracellular space]
   Genes: unknown gene and ERR2221218.contigs.RAST.CDS.1940 and unknown gene and ERR2221218.contigs.RAST.CDS.1938

148. D-ribose transport via ABC system, EC 3.6.3.17
   ATP [cytosol] + Water [cytosol] + D-ribose [extracellular space] → ADP [cytosol] + proton [cytosol] + hydrogenphosphate [cytosol] + D-ribose [cytosol]
   Genes: unknown gene and ERR2221218.contigs.RAST.CDS.1940 and unknown gene and ERR2221218.contigs.RAST.CDS.1938